Urate degradation in Paraburkholderia graminis C4D1M

Class: Purine metabolism. Proteins placed by automatic annotation (unreviewed entries).

Sub-pathway: (S)-allantoin from urate
Step 3 of 3: 2-oxo-4-hydroxy-4-carboxy-5-ureidoimidazoline decarboxylase (EC 4.1.1.97). Genes: BgramDRAFT_5205 (B1G7B0)
  5-hydroxy-2-oxo-4-ureido-2,5-dihydro-1H-imidazole-5-carboxylate + H(+) = (S)-allantoin + CO2 [RHEA:26301]
